Organism: Lotus japonicus
Source: MapMan bin assignment (MapMan store resource 543)

Genes assigned to this bin (1):
- lotjagi1g1v0121000

MapMan bin: DNA damage response > nucleotide excision repair (NER) > global genome nucleotide excision repair (GG-NER) > UV-damaged DNA-binding protein (UV-DDB) heterodimer > component DDB2
Identifier: 14.6.1.3.2
Parent bin: DNA damage response > nucleotide excision repair (NER) > global genome nucleotide excision repair (GG-NER) > UV-damaged DNA-binding protein (UV-DDB) heterodimer
